Organism: Coprococcus hominis (ex Arizal et al. 2022). Proteins placed by automatic annotation (unreviewed entries).

Sub-pathway: N(1)-(5-phospho-D-ribosyl)glycinamide from 5-phospho-alpha-D-ribose 1-diphosphate
Step 1 of 2: amidophosphoribosyltransferase (EC 2.4.2.14). Genes: H9Q76_10145 (A0A7G9FKL3), purF (H9Q76_04330, A0A7G9FPN4)
  5-phospho-beta-D-ribosylamine + L-glutamate + diphosphate = 5-phospho-alpha-D-ribose 1-diphosphate + L-glutamine + H2O [RHEA:14905]
Step 2 of 2: phosphoribosylamine--glycine ligase (EC 6.3.4.13). Genes: purD (H9Q76_03435, A0A7G9FP72)
  5-phospho-beta-D-ribosylamine + glycine + ATP = N(1)-(5-phospho-beta-D-ribosyl)glycinamide + ADP + phosphate + H(+) [RHEA:17453]

Sub-pathway: N(2)-formyl-N(1)-(5-phospho-D-ribosyl)glycinamide from N(1)-(5-phospho-D-ribosyl)glycinamide (10-formyl THF route)
Step 1 of 1: phosphoribosylglycinamide formyltransferase 1 (EC 2.1.2.2). Genes: purN (H9Q76_03430, A0A7G9FP71)
  N(1)-(5-phospho-beta-D-ribosyl)glycinamide + (6R)-10-formyltetrahydrofolate = N(2)-formyl-N(1)-(5-phospho-beta-D-ribosyl)glycinamide + (6S)-5,6,7,8-tetrahydrofolate + H(+) [RHEA:15053]

Sub-pathway: 5-amino-1-(5-phospho-D-ribosyl)imidazole from N(2)-formyl-N(1)-(5-phospho-D-ribosyl)glycinamide
Step 2 of 2: phosphoribosylformylglycinamidine cyclo-ligase (EC 6.3.3.1). Genes: purM (H9Q76_03425, A0A7G9FP70)
  2-formamido-N(1)-(5-O-phospho-beta-D-ribosyl)acetamidine + ATP = 5-amino-1-(5-phospho-beta-D-ribosyl)imidazole + ADP + phosphate + H(+) [RHEA:23032]

Sub-pathway: 5-amino-1-(5-phospho-D-ribosyl)imidazole-4-carboxylate from 5-amino-1-(5-phospho-D-ribosyl)imidazole (N5-CAIR route)
Step 2 of 2: 5-(carboxyamino)imidazole ribonucleotide mutase (EC 5.4.99.18). Genes: purE (H9Q76_04970, A0A7G9FQ07)
  5-carboxyamino-1-(5-phospho-D-ribosyl)imidazole + H(+) = 5-amino-1-(5-phospho-D-ribosyl)imidazole-4-carboxylate [RHEA:13193]

Sub-pathway: 5-amino-1-(5-phospho-D-ribosyl)imidazole-4-carboxamide from 5-amino-1-(5-phospho-D-ribosyl)imidazole-4-carboxylate
Step 1 of 2: phosphoribosylaminoimidazolesuccinocarboxamide synthase (EC 6.3.2.6). Genes: purC (H9Q76_10195, A0A7G9FKM1)
  5-amino-1-(5-phospho-D-ribosyl)imidazole-4-carboxylate + L-aspartate + ATP = (2S)-2-[5-amino-1-(5-phospho-beta-D-ribosyl)imidazole-4-carboxamido]succinate + ADP + phosphate + 2 H(+) [RHEA:22628]
Step 2 of 2: adenylosuccinate lyase (EC 4.3.2.2). Genes: H9Q76_04335 (A0A7G9FPN5)
  (2S)-2-[5-amino-1-(5-phospho-beta-D-ribosyl)imidazole-4-carboxamido]succinate = 5-amino-1-(5-phospho-beta-D-ribosyl)imidazole-4-carboxamide + fumarate [RHEA:23920]
  N(6)-(1,2-dicarboxyethyl)-AMP = fumarate + AMP [RHEA:16853]

Pathway: IMP biosynthesis via de novo pathway (purine metabolism) in Coprococcus hominis (ex Arizal et al. 2022).
